MapMan bin: RNA biosynthesis > transcriptional regulation > transcriptional co-regulator (Pirin)
Species: Oryza sativa ssp. indica
Database: MapMan bin assignment (PLAZA 5.0)
Identifier: 15.5.54
Parent bin: RNA biosynthesis > transcriptional regulation

Genes assigned to this bin (3):
- OsR498G0307357800.01
- OsR498G0815911100.01
- OsR498G0917713300.01
